Transferases: acyltransferases (EC 2.3) in the metabolic network rhea_THEYD of Thermodesulfovibrio yellowstonii (strain ATCC 51303 / DSM 11347 / YP87)

- lysine/arginine leucyltransferase: N-terminal L-lysyl-[protein] + L-Leucyl-tRNA(Leu) <=> N-terminal L-leucyl-L-lysyl-[protein] + tRNA(Leu) [generic compartment 1]. Genes: aat. EC 2.3.2.6
- N(6)-L-threonylcarbamoyladenine synthase: adenosine(37) in tRNA + L-threonylcarbamoyladenylate <=> N(6)-L-threonylcarbamoyladenosine(37) in tRNA + AMP [generic compartment 1]. Genes: tsaD. EC 2.3.1.234
- 8-amino-7-oxononanoate synthase: holo-[ACP] + CO2 + (8S)-8-amino-7-oxononanoate <=> 6-carboxyhexanoyl-[ACP] + L-alanine [generic compartment 1]. Genes: bioF. EC 2.3.1.47
- phosphate acyltransferase: a fatty acyl-[ACP] + phosphate <=> holo-[ACP] + an acyl phosphate [generic compartment 1]. Genes: plsX. EC 2.3.1.274
- lysine/arginine leucyltransferase: an N-terminal L-alpha-aminoacyl-[protein] + L-Phenylalanyl-tRNA(Phe) <=> an N-terminal L-phenylalanyl-L-alpha-aminoacyl-[protein] + tRNA(Phe) [generic compartment 1]. Genes: aat. EC 2.3.2.6
- protein acetyllysine N-acetyltransferase: N(6)-acetyl-L-lysyl-[protein] + NAD(+) + H2O <=> L-lysyl-[protein] + nicotinamide + 2''-O-acetyl-ADP-D-ribose [generic compartment 1]. Genes: THEYE_RS03410. EC 2.3.1.286
- lysine/arginine leucyltransferase: N-terminal L-leucyl-L-arginyl-[protein] + tRNA(Leu) <=> N-terminal L-arginyl-[protein] + L-Leucyl-tRNA(Leu) [generic compartment 1]. Genes: aat. EC 2.3.2.6
- glucosamine-1-phosphate N-acetyltransferase: acetyl-CoA + alpha-D-glucosamine 1-phosphate <=> CoA + N-acetyl-alpha-D-glucosamine 1-phosphate + H(+) [generic compartment 1]. Genes: glmU. EC 2.3.1.157
- acyl-[acyl-carrier-protein]--UDP-N-acetylglucosamine O-acyltransferase: holo-[ACP] + a UDP-3-O-[(3R)-3-hydroxyacyl]-N-acetyl-alpha-D-glucosamine <=> a (3R)-hydroxyacyl-[ACP] + UDP-N-acetyl-alpha-D-glucosamine [generic compartment 1]. Genes: lpxA. EC 2.3.1.129
